Peroxisome - Arachidicoccus terrestris
KEGG pathway atee04146
Organism: Arachidicoccus terrestris (Prokaryotes > Bacteria > Bacteroidota > Arachidicoccus)
Genes are placed on KEGG's reference pathway by orthology. The organism may not use every step.
Class: Cellular Processes > Transport and catabolism

Peroxisomes are essential organelles that play a key role in redox signalling and lipid homeostasis. They contribute to many crucial metabolic processes such as fatty acid oxidation, biosynthesis of ether lipids and free radical detoxification. The biogenesis of peroxisomes starts with the early peroxins PEX3, PEX16 and PEX19 and proceeds via several steps. The import of membrane proteins into peroxisomes needs PEX19 for recognition, targeting and insertion via docking at PEX3. Matrix proteins in the cytosol are recognized by peroxisomal targeting signals (PTS) and transported to the docking complex at the peroxisomal membrane. Peroxisomes' deficiencies lead to severe and often fatal inherited peroxisomal disorders (PD). PDs are usually classified in two groups. The first group is disorders of peroxisome biogenesis which include Zellweger syndrome, and the second group is single peroxisomal enzyme deficiencies.

Genes
* K9M52_09290: long-chain fatty acid--CoA ligase [K01897; EC 6.2.1.3]
* K9M52_02645: NADP-dependent isocitrate dehydrogenase [K00031; EC 1.1.1.42]
* K9M52_14025: NADP-dependent isocitrate dehydrogenase [K00031; EC 1.1.1.42]
* K9M52_15480: hydroxymethylglutaryl-CoA lyase [K01640; EC 4.1.3.4]
* K9M52_12660: catalase [K03781; EC 1.11.1.6]
* K9M52_05490: superoxide dismutase [K04564; EC 1.15.1.1]
